Pathway: Cyanoamino acid metabolism - Paenibacillus sabinae
KEGG pathway psab00460
Organism: Paenibacillus sabinae (Prokaryotes > Bacteria > Bacilli > Paenibacillus)
Derived from the reference map by orthology, which does not show that the pathway is active here.
Class: Metabolism > Metabolism of other amino acids

## Reactions
Dhurrin => (S)-4-Hydroxymandelonitrile. Dhurrin + H2O <=> (S)-4-Hydroxymandelonitrile + beta-D-Glucose (R10035, EC 3.2.1.21). Catalysed by beta-glucosidase: PSAB_15045; beta-glucosidase: PSAB_07910.
Glycine <=> L-Serine. 5,10-Methylenetetrahydrofolate + Glycine + H2O <=> Tetrahydrofolate + L-Serine (R00945, EC 2.1.2.1). Catalysed by glycine hydroxymethyltransferase: PSAB_22540.
Prunasin => Mandelonitrile. Prunasin + H2O <=> Mandelonitrile + D-Glucose (R02558, EC 3.2.1.21). Catalysed by beta-glucosidase: PSAB_15045; beta-glucosidase: PSAB_07910.
Amygdalin => Prunasin. Prunasin + D-Glucose <=> Amygdalin + H2O (R02985, EC 3.2.1.21). Catalysed by beta-glucosidase: PSAB_15045; beta-glucosidase: PSAB_07910.
Lotaustralin => (2R)-2-Hydroxy-2-methylbutanenitrile. Lotaustralin + H2O <=> (2R)-2-Hydroxy-2-methylbutanenitrile + beta-D-Glucose (R10039, EC 3.2.1.21). Catalysed by beta-glucosidase: PSAB_15045; beta-glucosidase: PSAB_07910.
Linamarin => Acetone cyanohydrin. Linamarin + H2O <=> Acetone cyanohydrin + beta-D-Glucose (R10040, EC 3.2.1.21). Catalysed by beta-glucosidase: PSAB_15045; beta-glucosidase: PSAB_07910.

## Compounds on the reference map, across all species
Ammonia; Glycine; L-Aspartate; L-Serine; L-Phenylalanine; L-Tyrosine; L-Cysteine; L-Asparagine; L-Valine; Glutamate; L-Isoleucine; Formamide; Mandelonitrile; Prunasin; Hydrogen cyanide; Alanine; Linamarin; 3-Cyano-L-alanine; Acetone cyanohydrin; N-Hydroxy-L-tyrosine; (E)-2-Methylpropanal oxime; (S)-4-Hydroxymandelonitrile; (E)-4-Hydroxyphenylacetaldoxime; Dhurrin; 3-Aminopropiononitrile; gamma-Glutamyl-beta-cyanoalanine; alpha-Aminopropiononitrile; gamma-Amino-gamma-cyanobutanoate; gamma-Glutamyl-beta-aminopropiononitrile; Amygdalin; Lotaustralin; N,N-Dihydroxy-L-tyrosine; Phenylacetonitrile; (Z)-Phenylacetaldehyde oxime; (2R)-2-Hydroxy-2-methylbutanenitrile; (E)-2-Methylbutanal oxime; N-Hydroxy-L-phenylalanine; (E)-Phenylacetaldoxime; N,N-Dihydroxy-L-phenylalanine; N-Hydroxy-L-isoleucine; N,N-Dihydroxy-L-isoleucine; (Z)-2-Methylbutanal oxime; N-Hydroxy-L-valine; N,N-Dihydroxy-L-valine; (Z)-2-Methylpropanal oxime

## Related pathways
Alanine, aspartate and glutamate metabolism; Glycine, serine and threonine metabolism; Cysteine and methionine metabolism; Valine, leucine and isoleucine biosynthesis; Tyrosine metabolism; Phenylalanine metabolism; beta-Alanine metabolism; Selenocompound metabolism; D-Amino acid metabolism; Glutathione metabolism; Nitrogen metabolism
